Path2Models BMID000000140573: Lipoic acid metabolism
Organism: Coccidioides posadasii (strain C735)
6 reactions and 3 genes.
The model assigns no subsystems; reactions are grouped by the KEGG pathway of their KEGG reaction, so a group may be only a fragment of its pathway. Arrows are two-way because the pipeline did not curate directions.

reaction | equation | compartment | EC | gene rule | PMID
R07771 | AMP + a [lipoyl-carrier protein] N6-lipoyl-L-lysine ⇌ lipoyl-AMP(1-) + apoprotein | intracellular | 2.7.7.63 | CPC735_003540 | -
ATP:lipoate adenylyltransferase | H(+) + lipoate + ATP ⇌ diphosphate(3-) + lipoyl-AMP(1-) | intracellular | 2.7.7.63 | CPC735_003540 | -
lipoyl-[acp]:protein N6-lipoyltransferase | holo-[acyl-carrier protein] + a [lipoyl-carrier protein] N6-lipoyl-L-lysine ⇌ Lipoyl-[acp] + apoprotein | intracellular | 2.3.1.181 | CPC735_057420 | -
octanoyl-[acp]:sulfur sulfurtransferase | 2 5'-deoxyadenosine + 2 L-methionine zwitterion + Lipoyl-[acp] ⇌ 2 S-adenosyl-L-methionine + 2 a sulfur acceptor + octanoyl-[acyl-carrier protein] | intracellular | 2.8.1.8 | CPC735_057610 | -
protein N6-(octanoyl)lysine:sulfur sulfurtransferase | 2 5'-deoxyadenosine + 2 L-methionine zwitterion + a [lipoyl-carrier protein] N6-lipoyl-L-lysine ⇌ 2 S-adenosyl-L-methionine + Protein N6-(octanoyl)lysine + 2 a sulfur acceptor | intracellular | 2.8.1.8 | CPC735_057610 | -
octanoyl-[acp]:protein N6-octanoyltransferase | apoprotein + octanoyl-[acyl-carrier protein] ⇌ Protein N6-(octanoyl)lysine + holo-[acyl-carrier protein] | intracellular | 2.3.1.181 | CPC735_057420 | -

Genes: CPC735_057610, CPC735_057420, CPC735_003540